Organism: Planomonospora parontospora subsp. sphaerica. Proteins placed by automatic annotation (unreviewed entries).

Sub-pathway: malonate and urea from uracil
Step 2 of 3: barbiturase (EC 3.5.2.1). Genes: PS9374_01616 (A0A171C200)
  barbiturate + H2O = 3-oxo-3-ureidopropanoate [RHEA:18653]

Pathway: uracil degradation via oxidative pathway (pyrimidine metabolism) in Planomonospora parontospora subsp. sphaerica.
